Protein lipoylation via endogenous pathway in Aurantimonas aggregata

Class: Protein modification. Proteins placed by automatic annotation (unreviewed entries).

Sub-pathway: protein N(6)-(lipoyl)lysine from octanoyl-[acyl-carrier-protein]
Step 1 of 2: lipoyl(octanoyl) transferase (EC 2.3.1.181). Genes: lipB (GTW51_14960, A0A6L9MK46)
  octanoyl-[ACP] + L-lysyl-[protein] = N(6)-octanoyl-L-lysyl-[protein] + holo-[ACP] + H(+) [RHEA:17665]
Step 2 of 2: lipoyl synthase (EC 2.8.1.8). Genes: lipA (GTW51_15765, A0A6L9MKR7)
  [[Fe-S] cluster scaffold protein carrying a second [4Fe-4S](2+) cluster] + N(6)-octanoyl-L-lysyl-[protein] + 2 oxidized [2Fe-2S]-[ferredoxin] + 2 S-adenosyl-L-methionine + 4 H(+) = [[Fe-S] cluster scaffold protein] + N(6)-[(R)-dihydrolipoyl]-L-lysyl-[protein] + 4 Fe(3+) + 2 hydrogen sulfide + 2 5'-deoxyadenosine + 2 L-methionine + 2 reduced [2Fe-2S]-[ferredoxin] [RHEA:16585]
